Organism: Pseudoxanthomonas taiwanensis J19. Proteins placed by automatic annotation (unreviewed entries).

Sub-pathway: D-ribose 5-phosphate from D-ribulose 5-phosphate (non-oxidative stage)
Step 1 of 1: ribose-5-phosphate isomerase (EC 5.3.1.6). Genes: rpiA (L613_009200000080, A0A562CYQ5)
  aldehydo-D-ribose 5-phosphate = D-ribulose 5-phosphate [RHEA:14657]

Sub-pathway: D-glyceraldehyde 3-phosphate and beta-D-fructose 6-phosphate from D-ribose 5-phosphate and D-xylulose 5-phosphate (non-oxidative stage)
Step 2 of 3: transaldolase (EC 2.2.1.2). Genes: tal (L613_007200000100, A0A562D383)
  D-sedoheptulose 7-phosphate + D-glyceraldehyde 3-phosphate = D-erythrose 4-phosphate + beta-D-fructose 6-phosphate [RHEA:17053]

Sub-pathway: D-ribulose 5-phosphate from D-glucose 6-phosphate (oxidative stage)
Step 1 of 3: glucose-6-phosphate dehydrogenase (NADP(+)) (EC 1.1.1.49); glucose-6-phosphate dehydrogenase [NAD(P)(+)] (EC 1.1.1.363). Genes: zwf (L613_001000000080, A0A562E797)
  D-glucose 6-phosphate + NADP(+) = 6-phospho-D-glucono-1,5-lactone + NADPH + H(+) [RHEA:15841]
Step 2 of 3: 6-phosphogluconolactonase (EC 3.1.1.31). Genes: pgl (L613_001000000100, A0A562E7J2)
  6-phospho-D-glucono-1,5-lactone + H2O = 6-phospho-D-gluconate + H(+) [RHEA:12556]

Not placed at a step:
Other members. Genes: L613_003800000040 (A0A562DIK6)

Pathway: pentose phosphate pathway (carbohydrate degradation) in Pseudoxanthomonas taiwanensis J19.
